Organism: Brevibacterium siliguriense. Proteins placed by automatic annotation (unreviewed entries).

Member: molybdopterin molybdotransferase (EC 2.10.1.1). Genes: SAMN04489752_2396 (A0A1H1UN35), SAMN04489752_2400 (A0A1H1UPA6)
  adenylyl-molybdopterin + molybdate = Mo-molybdopterin + AMP + H(+) [RHEA:35047]
Member: GTP 3',8-cyclase (EC 4.1.99.22). Genes: moaA (SAMN04489752_2397, A0A1H1UNE2)
  GTP + AH2 + S-adenosyl-L-methionine = (8S)-3',8-cyclo-7,8-dihydroguanosine 5'-triphosphate + 5'-deoxyadenosine + L-methionine + A + H(+) [RHEA:49576]
Member: cyclic pyranopterin monophosphate synthase (EC 4.6.1.17). Genes: moaC (SAMN04489752_2395, A0A1H1UNL7)
  (8S)-3',8-cyclo-7,8-dihydroguanosine 5'-triphosphate = cyclic pyranopterin phosphate + diphosphate [RHEA:49580]

Pathway: molybdopterin biosynthesis (cofactor biosynthesis) in Brevibacterium siliguriense.
